One subsystem of AGORA2 Staphylococcus equorum subsp equorum Mu2, a genome-scale metabolic model of Staphylococcus equorum subsp equorum Mu2, version 2.01: 26 reactions and 30 genes.

1. Deoxyribokinase, EC 2.7.1.15
   ATP + 2-deoxy-D-ribose -> 2-deoxy-D-ribose 5-phosphate(2-) + ADP + H+  (cytosol)
   Genes: g.24945.CDS.921 or g.24945.CDS.659
   Rhea 30874; KEGG R02750; MetaNetX MNXR97781

2. 2-Deoxy-D-ribose-5-phosphate acetaldehyde-lyase, EC 4.1.2.4
   2-deoxy-D-ribose 5-phosphate(2-) <-> Acetaldehyde + Glyceraldehyde 3-phosphate  (cytosol)
   Genes: g.24945.CDS.769
   MetaNetX MNXR50871

3. 2-dehydro-3-deoxy-D-gluconate-6-phosphate, EC 4.1.2.14
   2-Dehydro-3-deoxy-D-gluconate 6-phosphate <-> Glyceraldehyde 3-phosphate + Pyruvate  (cytosol)
   Genes: 1159488.5.49_1.peg
   MetaNetX MNXR55318

4. Transaldolase, EC 2.2.1.2
   Glyceraldehyde 3-phosphate + Sedoheptulose 7-phosphate <-> D-Erythrose 4-phosphate + D-Fructose 6-phosphate  (cytosol)
   Genes: 1159488.5.2686_41.peg
   KEGG R01827; MetaNetX MNXR104715

5. Sedoheptulose 1,7-bisphosphate D-glyceraldehyde-3-phosphate-lyase, EC 4.1.2.13
   Sedoheptulose 1,7-bisphosphate <-> Dihydroxyacetone phosphate + D-Erythrose 4-phosphate  (cytosol)
   Genes: g.24945.CDS.377 or g.24945.CDS.240
   MetaNetX MNXR2186

6. Transketolase, EC 2.2.1.1
   D-Erythrose 4-phosphate + D-xylulose 5-phosphate(2-) <-> D-Fructose 6-phosphate + Glyceraldehyde 3-phosphate  (cytosol)
   Genes: 1159488.5.2186_42.peg
   KEGG R01830; MetaNetX MNXR104869

7. Transketolase, EC 2.2.1.1
   alpha-D-Ribose 5-phosphate + D-xylulose 5-phosphate(2-) <-> Glyceraldehyde 3-phosphate + Sedoheptulose 7-phosphate  (cytosol)
   Genes: 1159488.5.2186_42.peg
   MetaNetX MNXR104868

8. ATPSedoheptulose 7-phosphate 1-phosphotransferase, EC 2.7.1.11
   ATP + Sedoheptulose 7-phosphate -> ADP + H+ + Sedoheptulose 1,7-bisphosphate  (cytosol)
   Genes: g.24945.CDS.2680 or (g.24945.CDS.1517 or g.24945.CDS.1603)
   MetaNetX MNXR4174

9. 2-Deoxy-D-Ribose 1-Phosphate 1, 5-Phosphomutase Ec:5.4.2.7
   2-Deoxy-D-ribose 1-phosphate <-> 2-deoxy-D-ribose 5-phosphate(2-)  (cytosol)
   Genes: g.24945.CDS.553
   MetaNetX MNXR4396

10. beta-D-Glucose-6-phosphateNADP+ 1-oxoreductase, EC 1.1.1.49
   beta-D-glucose 6-phosphate + NADP+ <-> 6-phospho-D-glucono-1,5-lactone + H+ + NADPH  (cytosol)
   Genes: 1159488.5.2421_46.peg
   MetaNetX MNXR2456

11. 6-Phosphogluconolactonase, EC 3.1.1.31
   6-phospho-D-glucono-1,5-lactone + H2O -> 6-Phospho-D-gluconate + H+  (cytosol)
   Genes: 1159488.5.116_32.peg
   Rhea 12559; KEGG R02035; MetaNetX MNXR102539

12. Phosphogluconate Dehydrogenase, EC 1.1.1.351, 1.1.1.44
   6-Phospho-D-gluconate + NADP+ -> CO2 + NADPH + D-ribulose 5-phosphate(2-)  (cytosol)
   Genes: 1159488.5.2425_18.peg
   Rhea 10119; KEGG R01528; MetaNetX MNXR100389

13. Ribulose 5-Phosphate 3-Epimerase, EC 5.1.3.1
   D-ribulose 5-phosphate(2-) <-> D-xylulose 5-phosphate(2-)  (cytosol)
   Genes: g.24945.CDS.2711
   KEGG R01529; MetaNetX MNXR104083

14. Ribose-5-Phosphate Isomerase, EC 5.3.1.6
   alpha-D-Ribose 5-phosphate <-> D-ribulose 5-phosphate(2-)  (cytosol)
   Genes: 1159488.5.421_39.peg or 1159488.5.460_40.peg
   MetaNetX MNXR104084

15. glucose 6-phosphate dehydrogenase
   D-Glucose 6-phosphate + NADP+ -> 6-phospho-D-glucono-1,5-lactone + H+ + NADPH  (cytosol)
   Genes: 1159488.5.2421_46.peg

16. beta-D-Glucose:NAD+ 1-oxoreductase, EC 1.1.1.47
   beta D-glucose + NAD+ <-> Gluconolactone + H+ + NADH  (cytosol)
   Genes: 1159488.5.330_16.peg
   MetaNetX MNXR14840

17. D-Glucono-1,5-lactone lactonohydrolase, EC 3.1.1.17
   Gluconolactone + H2O <-> D-gluconate + H+  (cytosol)
   Genes: 1159488.5.peg.1165
   MetaNetX MNXR5689

18. gluconokinase, EC 2.7.1.12
   ATP + D-gluconate -> 6-Phospho-D-gluconate + ADP + H+  (cytosol)
   Genes: (g.24945.CDS.1958 or g.24945.CDS.667) or (g.24945.CDS.667 or g.24945.CDS.1958)
   Rhea 19436; KEGG R01737; MetaNetX MNXR100390

19. beta-D-Glucose:NADP+ 1-oxoreductase, EC 1.1.1.47
   beta D-glucose + NADP+ <-> Gluconolactone + H+ + NADPH  (cytosol)
   Genes: 1159488.5.330_16.peg
   MetaNetX MNXR6068

20. Phosphopentomutase, EC 5.4.2.-, 5.4.2.2, 5.4.2.7
   alpha-D-Ribose 1-phosphate <-> alpha-D-Ribose 5-phosphate  (cytosol)
   Genes: g.24945.CDS.553
   MetaNetX MNXR103115

21. Phosphoribosylpyrophosphate Synthetase, EC 2.7.6.1
   ATP + alpha-D-Ribose 5-phosphate <-> AMP + H+ + 5-Phospho-alpha-D-ribose 1-diphosphate  (cytosol)
   Genes: g.24945.CDS.2723
   MetaNetX MNXR103215

22. Ribokinase, EC 2.7.1.15
   ATP + D-ribose -> ADP + H+ + alpha-D-Ribose 5-phosphate  (cytosol)
   Genes: g.24945.CDS.921 or g.24945.CDS.659
   MetaNetX MNXR103431

23. D-Ribulokinase, EC 2.7.1.47
   ATP + D-ribulose -> ADP + H+ + D-ribulose 5-phosphate(2-)  (cytosol)
   Genes: (g.24945.CDS.1463 or g.24945.CDS.395 or g.24945.CDS.1116) or g.24945.CDS.216

24. L-ribulokinase (L-ribulose), EC 2.7.1.16
   ATP + L-Ribulose -> ADP + H+ + L-Ribulose 5-phosphate  (cytosol)
   Genes: g.24945.CDS.395 or g.24945.CDS.1116 or g.24945.CDS.1463
   MetaNetX MNXR5448

25. Xylitol Dehydrogenase (D-Xyulose-Forming), EC 1.1.1.9
   NAD+ + xylitol <-> H+ + NADH + D-xylulose  (cytosol)
   Genes: g.24945.CDS.1310
   MetaNetX MNXR84426

26. Xylulokinase, EC 2.7.1.17
   ATP + D-xylulose -> ADP + H+ + D-xylulose 5-phosphate(2-)  (cytosol)
   Genes: g.24945.CDS.913 or g.24945.CDS.244
   KEGG R01639; MetaNetX MNXR105255

Genes: g.24945.CDS.921, g.24945.CDS.659, g.24945.CDS.769, 1159488.5.49_1.peg, g.24945.CDS.377, g.24945.CDS.240, 1159488.5.peg.1165, 1159488.5.2421_46.peg, 1159488.5.2425_18.peg, g.24945.CDS.1958, g.24945.CDS.667, 1159488.5.330_16.peg, g.24945.CDS.2680, g.24945.CDS.1517, g.24945.CDS.1603, 1159488.5.116_32.peg, g.24945.CDS.553, g.24945.CDS.2723, g.24945.CDS.1463, g.24945.CDS.395, g.24945.CDS.1116, g.24945.CDS.216, g.24945.CDS.2711, 1159488.5.421_39.peg, 1159488.5.460_40.peg, 1159488.5.2686_41.peg, 1159488.5.2186_42.peg, g.24945.CDS.913, g.24945.CDS.244, g.24945.CDS.1310

Subsystem: Pentose phosphate pathway